Phospholipid biosynthesis in Halovenus salina JCM 30072

Genome GCF_026410925.1 (Euryarchaeota); 4 of 8 orthologous groups present.

- CdsA, CDP-diglyceride synthetase (COG0575; EC 2.7.7.41): OSC37_RS13300 (WP_267161925.1, 185 aa)
- Cls, Phosphatidylserine/phosphatidylglycerophosphate/cardiolipin synthase (COG1502; EC 2.7.8.8): OSC37_RS01130 (WP_267162766.1, 529 aa)
- PgsA, Phosphatidylglycerophosphate synthase (COG0558; EC 2.7.8.5): OSC37_RS04480 (WP_267163406.1, 202 aa), OSC37_RS05575 (WP_267163608.1, 256 aa), OSC37_RS06690 (WP_267163823.1, 221 aa)
- PgpB, Membrane-associated phospholipid phosphatase (COG0671; EC 3.1.3.27): OSC37_RS04110 (WP_267163338.1, 227 aa), OSC37_RS05565 (WP_267163606.1, 184 aa)
Not found in this genome: PlsB (COG2937), PlsC (COG0204), Psd (COG0688), PgpA (COG1267)
